Tetrahydrofolate interconversion in Neomoorella glycerini

Class: One-carbon metabolism. Proteins placed by automatic annotation (unreviewed entries).

Member: glycine hydroxymethyltransferase (EC 2.1.2.1). Genes: glyA (MGLY_11130, A0A6I5ZQI1)
  (6R)-5,10-methylene-5,6,7,8-tetrahydrofolate + glycine + H2O = (6S)-5,6,7,8-tetrahydrofolate + L-serine [RHEA:15481]
Member: methylenetetrahydrofolate reductase (NADH) (EC 1.5.1.54); methylenetetrahydrofolate reductase [NAD(P)H] (EC 1.5.1.20). Genes: yitJ (MGLY_29800, A0A6I5ZUG3)
  (6S)-5-methyl-5,6,7,8-tetrahydrofolate + NAD(+) = (6R)-5,10-methylene-5,6,7,8-tetrahydrofolate + NADH + H(+) [RHEA:19821]
Member: formate--tetrahydrofolate ligase (EC 6.3.4.3). Genes: fhs (MGLY_14570, A0A6I5ZR15)
  (6S)-5,6,7,8-tetrahydrofolate + formate + ATP = (6R)-10-formyltetrahydrofolate + ADP + phosphate [RHEA:20221]
Member: methenyltetrahydrofolate cyclohydrolase (EC 3.5.4.9); methylenetetrahydrofolate dehydrogenase (NADP(+)) (EC 1.5.1.5). Genes: folD (MGLY_34940, A0A6I5ZWI1)
  (6R)-5,10-methenyltetrahydrofolate + H2O = (6R)-10-formyltetrahydrofolate + H(+) [RHEA:23700]
  (6R)-5,10-methylene-5,6,7,8-tetrahydrofolate + NADP(+) = (6R)-5,10-methenyltetrahydrofolate + NADPH [RHEA:22812]
